Organism: Rufibacter ruber. Proteins placed by automatic annotation (unreviewed entries).

Sub-pathway: heme O from protoheme
Step 1 of 1: heme o synthase (EC 2.5.1.141). Genes: ctaB (FHS90_003749, A0A839GU67)
  heme b + (2E,6E)-farnesyl diphosphate + H2O = Fe(II)-heme o + diphosphate [RHEA:28070]

Pathway: heme O biosynthesis (porphyrin-containing compound metabolism) in Rufibacter ruber.
